Organism: Mus musculus (translated from human by orthology)

Regulation collected from pathway and interaction resources:
1. Efr3a (Protein EFR3 homolog A) activates [this gene product] [SIGNOR; PMID 34504076]
2. Efr3b (Protein EFR3 homolog B) activates [this gene product] [SIGNOR; PMID 34504076]
3. Signalling regulators without a cited paper, each activates [this gene product]: Ccnb1, Cdk1, Itgav, Itgb3, Vtn [Wang]
4. Ar (Androgen receptor) regulates transcription of [this gene product] [HTRIdb; PMID 20610535]
5. Binding partners, no direction known: Mtnr1b [HPRD, SPIKE; PMID 17215244, 17145710]; Strn4 [HPRD, SPIKE; PMID 16169070]

Target: Pi4ka
Identifier: A0A140T8I9